Pathway: Alanine, aspartate and glutamate metabolism - Alistipes dispar
KEGG pathway ada00250
Organism: Alistipes dispar (Prokaryotes > Bacteria > Bacteroidota > Alistipes)
Genes are placed on KEGG's reference pathway by orthology. The organism may not use every step.
Class: Metabolism > Amino acid metabolism

[Reactions]
  L-Glutamate => 4-Aminobutanoate. L-Glutamate <=> 4-Aminobutanoate + CO2 (R00261, EC 4.1.1.15). Catalysed by glutamate decarboxylase: A5CPEGH6_20260.
  L-Glutamate <=> Ammonia + 2-Oxoglutarate. L-Glutamate + NADP+ + H2O <=> 2-Oxoglutarate + Ammonia + NADPH + H+ (R00248, EC 1.4.1.13, 1.4.1.4). Catalysed by glutamate dehydrogenase (NADP+): gdhB (A5CPEGH6_08380), gdhA (A5CPEGH6_17870); glutamate synthase (NADPH) small chain: A5CPEGH6_16470.
  L-Glutamine + 2-Oxoglutarate => L-Glutamate. 2 L-Glutamate + NADP+ <=> L-Glutamine + 2-Oxoglutarate + NADPH + H+ (R00114, EC 1.4.1.13). Catalysed by glutamate synthase (NADPH) small chain: A5CPEGH6_16470.
  L-Glutamate => L-Glutamine. ATP + L-Glutamate + Ammonia <=> ADP + Orthophosphate + L-Glutamine (R00253, EC 6.3.1.2). Catalysed by glutamine synthetase: A5CPEGH6_00370, A5CPEGH6_18240.
  L-Glutamine => Ammonia + L-Glutamate. L-Glutamine + H2O <=> L-Glutamate + Ammonia (R00256, EC 3.5.1.2, 6.3.5.5). Catalysed by glutaminase: glsA (A5CPEGH6_20100); carbamoyl-phosphate synthase large subunit: carB (A5CPEGH6_17510); carbamoyl-phosphate synthase small subunit: carA (A5CPEGH6_17500).
  L-Glutamine => Carbamoyl phosphate. 2 ATP + L-Glutamine + HCO3- + H2O <=> 2 ADP + Orthophosphate + L-Glutamate + Carbamoyl phosphate (R00575, EC 6.3.5.5). Catalysed by carbamoyl-phosphate synthase large subunit: carB; carbamoyl-phosphate synthase small subunit: carA.
  2-Oxoglutaramate => 2-Oxoglutarate. 2-Oxoglutaramate + H2O <=> 2-Oxoglutarate + Ammonia (R00269, EC 3.5.1.3). Catalysed by omega-amidase: A5CPEGH6_00410.
  L-Glutamine => 5-Phosphoribosylamine. 5-Phosphoribosylamine + Diphosphate + L-Glutamate <=> L-Glutamine + 5-Phospho-alpha-D-ribose 1-diphosphate + H2O (R01072, EC 2.4.2.14). Catalysed by amidophosphoribosyltransferase: purF (A5CPEGH6_17680).
  Pyruvate => L-Alanine. L-Alanine + NAD+ + H2O <=> Pyruvate + Ammonia + NADH + H+ (R00396, EC 1.4.1.1). Catalysed by alanine dehydrogenase: A5CPEGH6_00340.
  2-Oxosuccinamate => Oxaloacetate. 2-Oxosuccinamate + H2O <=> Oxaloacetate + Ammonia (R00348, EC 3.5.1.3). Catalysed by omega-amidase: A5CPEGH6_00410.
  L-Aspartate => Oxaloacetate. L-Aspartate + H2O + Oxygen <=> Oxaloacetate + Ammonia + Hydrogen peroxide (R00357, EC 1.4.3.16). Catalysed by L-aspartate oxidase: A5CPEGH6_15670.
  L-Aspartate => L-Asparagine. ATP + L-Aspartate + Ammonia <=> AMP + Diphosphate + L-Asparagine (R00483, EC 6.3.1.1). Catalysed by aspartate--ammonia ligase: asnA (A5CPEGH6_08390).
  L-Asparagine => L-Aspartate. L-Asparagine + H2O <=> L-Aspartate + Ammonia (R00485, EC 3.5.1.1). Catalysed by L-asparaginase: A5CPEGH6_12380.
  L-Aspartate => Fumarate. L-Aspartate <=> Fumarate + Ammonia (R00490, EC 4.3.1.1). Catalysed by aspartate ammonia-lyase: aspA (A5CPEGH6_06220).
  L-Aspartate => N6-(1,2-Dicarboxyethyl)-AMP. GTP + IMP + L-Aspartate <=> GDP + Orthophosphate + N6-(1,2-Dicarboxyethyl)-AMP (R01135, EC 6.3.4.4). Catalysed by adenylosuccinate synthase: purA (A5CPEGH6_20050).
  N6-(1,2-Dicarboxyethyl)-AMP => Fumarate. N6-(1,2-Dicarboxyethyl)-AMP <=> Fumarate + AMP (R01083, EC 4.3.2.2). Catalysed by adenylosuccinate lyase: A5CPEGH6_07840.
  L-Aspartate => N-Carbamoyl-L-aspartate. Carbamoyl phosphate + L-Aspartate <=> Orthophosphate + N-Carbamoyl-L-aspartate (R01397, EC 2.1.3.2). Catalysed by aspartate carbamoyltransferase catalytic subunit: pyrB (A5CPEGH6_17570).
  L-Aspartate => N-(L-Arginino)succinate. ATP + L-Citrulline + L-Aspartate <=> AMP + Diphosphate + N-(L-Arginino)succinate (R01954, EC 6.3.4.5). Catalysed by argininosuccinate synthase: A5CPEGH6_14380.
  N-(L-Arginino)succinate => Fumarate. N-(L-Arginino)succinate <=> Fumarate + L-Arginine (R01086, EC 4.3.2.1). Catalysed by argininosuccinate lyase: argH (A5CPEGH6_14320).
